EMBL GEMs Buchnera aphidicola Diuraphis noxia: Cofactor and Prosthetic Group Biosynthesis
Organism: Buchnera aphidicola Diuraphis noxia
82 reactions and 50 genes.
The model file names no subsystems; reactions are grouped by the subsystem or pathway that their identifiers have in BiGG, VMH, KEGG or MetaCyc, so a group may be only a fragment of its pathway.

1. Biotin synthase (ala-L producing)
   L-Cysteine + Dethiobiotin => L-Alanine + Biotin + 2 H+  (cytosol)
   Genes: WP_075433325.1

2. Alanine transaminase
   L-Alanine + Pyridoxal 5'-phosphate => Pyridoxamine 5'-phosphate + Pyruvate  (cytosol)
   Genes: WP_075433323.1

3. Hypothetical enyme, EC 3.1.3.74
   H2O + Pyridoxamine 5'-phosphate => Phosphate + Pyridoxamine  (cytosol)

4. Pyridoxamine 5'-phosphate oxidase, EC 1.4.3.5
   H2O + O2 + Pyridoxamine 5'-phosphate => Hydrogen peroxide + Ammonium + Pyridoxal 5'-phosphate  (cytosol)

5. D-alanine transaminase
   D-Alanine + Pyridoxal 5'-phosphate => Pyridoxamine 5'-phosphate + Pyruvate  (cytosol)
   Genes: WP_075433323.1

6. 1-deoxy-D-xylulose 5-phosphate synthase, EC 2.2.1.7
   Glyceraldehyde 3-phosphate + H+ + Pyruvate => CO2 + 1-deoxy-D-xylulose 5-phosphate  (cytosol)
   Genes: WP_075433475.1

7. 1-deoxy-D-xylulose reductoisomerase, EC 1.1.1.267
   1-deoxy-D-xylulose 5-phosphate + H+ + NADPH => 2-C-methyl-D-erythritol 4-phosphate + NADP+  (cytosol)
   Genes: WP_075433277.1

8. 2-C-methyl-D-erythritol 4-phosphate cytidylyltransferase, EC 2.7.7.60
   2-C-methyl-D-erythritol 4-phosphate + CTP + H+ => 4-(cytidine 5'-diphospho)-2-C-methyl-D-erythritol + Diphosphate  (cytosol)
   Genes: WP_075433441.1

9. 4-(cytidine 5'-diphospho)-2-C-methyl-D-erythritol kinase, EC 2.7.1.148
   4-(cytidine 5'-diphospho)-2-C-methyl-D-erythritol + ATP => 2-phospho-4-(cytidine 5'-diphospho)-2-C-methyl-D-erythritol + ADP + H+  (cytosol)
   Genes: WP_075433223.1

10. 2-C-methyl-D-erythritol 2,4-cyclodiphosphate synthase, EC 4.6.1.12
   2-phospho-4-(cytidine 5'-diphospho)-2-C-methyl-D-erythritol => 2-C-methyl-D-erythritol 2,4-cyclodiphosphate + CMP  (cytosol)
   Genes: WP_075433440.1

11. 2C-methyl-D-erythritol 2,4 cyclodiphosphate dehydratase
   2-C-methyl-D-erythritol 2,4-cyclodiphosphate + NADH => 1-hydroxy-2-methyl-2-(E)-butenyl 4-diphosphate + H2O + NAD+  (cytosol)
   Genes: WP_075433322.1

12. 1-hydroxy-2-methyl-2-(E)-butenyl 4-diphosphate reductase (dmpp), EC 1.17.1.2
   H+ + 1-hydroxy-2-methyl-2-(E)-butenyl 4-diphosphate + NADH => Dimethylallyl diphosphate + H2O + NAD+  (cytosol)
   Genes: WP_075433199.1 or WP_075433343.1

13. Dimethylallyltranstransferase, EC 2.5.1.1
   Dimethylallyl diphosphate + Isopentenyl diphosphate => Geranyl diphosphate + Diphosphate  (cytosol)
   Genes: WP_075433476.1

14. Geranyltranstransferase, EC 2.5.1.10
   Geranyl diphosphate + Isopentenyl diphosphate => Farnesyl diphosphate + Diphosphate  (cytosol)
   Genes: WP_075433476.1

15. Octaprenyl pyrophosphate synthase, EC 2.5.1.90
   Farnesyl diphosphate + 5 Isopentenyl diphosphate => All-trans-Octaprenyl diphosphate + 5 Diphosphate  (cytosol)

16. 1,4-dihydroxy-2-naphthoate octaprenyltransferase, EC 2.5.1.74
   1,4-Dihydroxy-2-naphthoate + H+ + All-trans-Octaprenyl diphosphate => 2-Demethylmenaquinol 8 + CO2 + Diphosphate  (cytosol)

17. S-adenosylmethione:2-demthylmenaquinole methyltransferase (menaquinone 8), EC 2.1.1.163
   2-Demethylmenaquinol 8 + S-Adenosyl-L-methionine => S-Adenosyl-L-homocysteine + H+ + Menaquinol 8  (cytosol)

18. Undecaprenyl diphosphate synthase, EC 2.5.1, 2.5.1.31, 2.5.1.
   Farnesyl diphosphate + 8 Isopentenyl diphosphate => 8 Diphosphate + Undecaprenyl diphosphate  (cytosol)
   Genes: WP_075433278.1

19. 1-hydroxy-2-methyl-2-(E)-butenyl 4-diphosphate reductase (ipdp), EC 1.17.1.2
   H+ + 1-hydroxy-2-methyl-2-(E)-butenyl 4-diphosphate + NADH => H2O + Isopentenyl diphosphate + NAD+  (cytosol)
   Genes: WP_075433199.1 or WP_075433343.1

20. 2C-methyl-D-erythritol 2,4 cyclodiphosphate dehydratase
   2-C-methyl-D-erythritol 2,4-cyclodiphosphate + 2 Flavodoxin reduced + H+ => 2 Flavodoxin semi oxidized + 1-hydroxy-2-methyl-2-(E)-butenyl 4-diphosphate + H2O  (cytosol)
   Genes: WP_075433322.1 and WP_075433333.1

21. Pyridoxal 5-phosphate phosphatase, EC 3.1.3.74
   H2O + Pyridoxal 5'-phosphate => Phosphate + Pyridoxal  (cytosol)
   Genes: WP_075433103.1

22. Pyridoxal kinase, EC 2.7.1.35
   ATP + Pyridoxal => ADP + H+ + Pyridoxal 5'-phosphate  (cytosol)

23. Biotin synthase, EC 2.8.1.6
   Dethiobiotin + 2 Sulfur <=> Biotin + Hydrogen sulfide  (cytosol)

24. Biotin synthase, EC 2.8.1.6
   S-Adenosyl-L-methionine + Dethiobiotin + Sulfur => Biotin + 5'-Deoxyadenosine + H+ + L-Methionine  (cytosol)
   Genes: WP_075433325.1

25. 5'-deoxyadenosine nuclosidase
   5'-Deoxyadenosine + H2O => 5'-deoxyribose + Adenine  (cytosol)
   Genes: WP_075433258.1

26. 3,4-Dihydroxy-2-butanone-4-phosphate synthase, EC 4.1.99.12
   D-Ribulose 5-phosphate => 3,4-dihydroxy-2-butanone 4-phosphate + Formate + H+  (cytosol)
   Genes: WP_075433127.1

27. Riboflavin synthase, EC 2.5.1.78
   4-(1-D-Ribitylamino)-5-aminouracil + 3,4-dihydroxy-2-butanone 4-phosphate => 6,7-Dimethyl-8-(1-D-ribityl)lumazine + 2 H2O + Phosphate  (cytosol)
   Genes: WP_075433172.1

28. Riboflavin synthase, EC 2.5.1.9
   2 6,7-Dimethyl-8-(1-D-ribityl)lumazine => 4-(1-D-Ribitylamino)-5-aminouracil + Riboflavin  (cytosol)
   Genes: WP_075433471.1

29. Flavin reductase, EC 1.5.1.41
   H+ + NADPH + Riboflavin => NADP+ + Reduced riboflavin  (cytosol)
   Genes: WP_075433447.1 and WP_075433448.1

30. Riboflavin kinase, EC 2.7.1.26
   ATP + Riboflavin => ADP + FMN + H+  (cytosol)
   Genes: WP_075433202.1

31. FMN adenylyltransferase, EC 2.7.7.2
   ATP + FMN + H+ => FAD + Diphosphate  (cytosol)
   Genes: WP_075433202.1

32. FMN reductase, EC 1.5.1.39
   FMN + H+ + NADPH => Reduced FMN + NADP+  (cytosol)
   Genes: WP_075433447.1 and WP_075433448.1

33. 2 3 dihydroxybenzoylserine hydrolase
   2,3-dihydroxybenzoylserine + H2O => 2,3-Dihydroxybenzoate + H+ + L-Serine  (cytosol)

34. 2,3-dihydroxybenzoate adenylate synthase, EC 2.7.7.58
   2,3-Dihydroxybenzoate + ATP => (2,3-Dihydroxybenzoyl)adenylate + Diphosphate  (cytosol)

35. Enterochelin synthase
   3 (2,3-Dihydroxybenzoyl)adenylate + 3 L-seryl-AMP => 6 AMP + Enterochelin + 9 H+  (cytosol)

36. (L-seryl)adenylate synthase
   ATP + H+ + L-Serine <=> Diphosphate + L-seryl-AMP  (cytosol)

37. Dihydrofolate reductase, EC 1.5.1.3
   7,8-Dihydrofolate + H+ + NADPH <=> NADP+ + 5,6,7,8-Tetrahydrofolate  (cytosol)
   Genes: WP_075433610.1

38. Erythrose 4-phosphate dehydrogenase, EC 1.2.1.72
   D-Erythrose 4-phosphate + H2O + NAD+ <=> 4-Phospho-D-erythronate + 2 H+ + NADH  (cytosol)
   Genes: WP_075433331.1

39. Erythronate 4-phosphate (4per) dehydrogenase, EC 1.1.1.290
   4-Phospho-D-erythronate + NAD+ <=> H+ + NADH + 2-Oxo-3-hydroxy-4-phosphobutanoate  (cytosol)

40. O-Phospho-4-hydroxy-L-threonine:2-oxoglutarate aminotransferase, EC 2.6.1.52
   L-Glutamate + 2-Oxo-3-hydroxy-4-phosphobutanoate <=> 2-Oxoglutarate + O-Phospho-4-hydroxy-L-threonine  (cytosol)
   Genes: WP_075433346.1

41. 4-Hydroxy-L-threonine synthase, EC 4.2.3.1
   H2O + O-Phospho-4-hydroxy-L-threonine => 4-Hydroxy-L-threonine + Phosphate  (cytosol)
   Genes: WP_075433243.1

42. 4-Hydroxy-L-threonine kinase, EC 2.7.1
   4-Hydroxy-L-threonine + ATP => ADP + H+ + O-Phospho-4-hydroxy-L-threonine  (cytosol)
   Genes: WP_075433244.1

43. FAD reductase, EC 1.5.1.45
   FAD + H+ + NADPH => FADH2 + NADP+  (cytosol)
   Genes: WP_075433447.1 and WP_075433448.1

44. Fe(III) reduction
   FADH2 + 2 Fe3+ => FAD + 2 Fe2+ + 2 H+  (cytosol)

45. ISC [2Fe-2S] Synthesis II
   FADH2 + 2 Fe2+ + 2 IscS with bound sulfur + IscU with bound [2Fe-2S] cluster => FAD + 6 H+ + 2 IscS sulfur acceptor protein + IscU with two bound [2Fe-2S] clusters  (cytosol)
   Genes: WP_075433583.1 and WP_075433592.1 and WP_075433593.1

46. ISC Cysteine desulfuration
   L-Cysteine + IscS sulfur acceptor protein => L-Alanine + IscS with bound sulfur  (cytosol)
   Genes: WP_075433592.1

47. ISC [2Fe-2S] regeneration
   [2Fe-1S] desulfurated iron-sulfur cluster + IscS with bound sulfur + IscU scaffold protein => 4 H+ + IscS sulfur acceptor protein + IscU with bound [2Fe-2S] cluster  (cytosol)
   Genes: WP_075433592.1 and WP_075433593.1

48. ISC [2Fe-2S] Transfer
   4 H+ + IscU with bound [2Fe-2S] cluster => [2Fe-2S] iron-sulfur cluster + IscU scaffold protein  (cytosol)
   Genes: WP_075433259.1 and WP_075433593.1

49. Biotin synthase
   [2Fe-2S] iron-sulfur cluster + S-Adenosyl-L-methionine + Dethiobiotin => [2Fe-1S] desulfurated iron-sulfur cluster + Biotin + 5'-Deoxyadenosine + H+ + L-Methionine  (cytosol)
   Genes: WP_075433325.1

50. ISC [4Fe-4S] Reduction
   FADH2 + 2 H+ + IscU with two bound [2Fe-2S] clusters => FAD + IscU with bound [4Fe-4S] cluster  (cytosol)
   Genes: WP_075433593.1

51. ISC [4Fe-4S] Transfer
   4 H+ + IscU with bound [4Fe-4S] cluster => [4Fe-4S] iron-sulfur cluster + IscU scaffold protein  (cytosol)
   Genes: WP_075433259.1 and WP_075433593.1

52. Lipoate synthase
   [4Fe-4S] iron-sulfur cluster + 2 S-Adenosyl-L-methionine + H+ + NAD+ + Octanoate (protein bound) => [2Fe-2S] iron-sulfur cluster + 2 5'-Deoxyadenosine + 2 Fe2+ + Lipoate (protein bound) + 2 L-Methionine + NADH  (cytosol)
   Genes: WP_075433305.1

53. Sirohydrochlorin ferrochelatase, EC 4.99.1.4
   Fe2+ + Sirohydrochlorin => 3 H+ + Siroheme  (cytosol)
   Genes: WP_075433445.1

54. Gamma-glutamylcysteine synthetase, EC 6.3.2.2
   ATP + L-Cysteine + L-Glutamate => ADP + Gamma-L-Glutamyl-L-cysteine + H+ + Phosphate  (cytosol)
   Genes: WP_075433430.1

55. Glutathione synthetase, EC 6.3.2.3
   ATP + Gamma-L-Glutamyl-L-cysteine + Glycine => ADP + Reduced glutathione + H+ + Phosphate  (cytosol)
   Genes: WP_075433549.1

56. Glutathione oxidoreductase, EC 1.8.1.7
   Oxidized glutathione + H+ + NADPH <=> 2 Reduced glutathione + NADP+  (cytosol)

57. GTP cyclohydrolase II (25drapp), EC 3.5.4.25
   GTP + 3 H2O => 2,5-Diamino-6-(ribosylamino)-4-(3H)-pyrimidinone 5'-phosphate + Formate + 2 H+ + Diphosphate  (cytosol)
   Genes: WP_075433307.1

58. Diaminohydroxyphosphoribosylaminopryrimidine deaminase (25drapp), EC 3.5.4.26
   2,5-Diamino-6-(ribosylamino)-4-(3H)-pyrimidinone 5'-phosphate + H+ + H2O => 5-Amino-6-(5'-phosphoribosylamino)uracil + Ammonium  (cytosol)
   Genes: WP_075433472.1 or WP_075433473.1

59. 5-amino-6-(5-phosphoribosylamino)uracil reductase, EC 1.1.1.193
   5-Amino-6-(5'-phosphoribosylamino)uracil + H+ + NADPH => 5-Amino-6-(5'-phosphoribitylamino)uracil + NADP+  (cytosol)
   Genes: WP_075433472.1 or WP_075433473.1

60. Pyrimidine phosphatase, EC 3.1.3.-
   5-Amino-6-(5'-phosphoribitylamino)uracil + H2O => 4-(1-D-Ribitylamino)-5-aminouracil + Phosphate  (cytosol)

61. Lipoyl(octanoyl) transferase
   H+ + Octanoyl-ACP (n-C8:0ACP) => Acyl carrier protein + Octanoate (protein bound)  (cytosol)
   Genes: WP_075433615.1

62. 3-methyl-2-oxobutanoate hydroxymethyltransferase, EC 2.1.2.11
   3-Methyl-2-oxobutanoate + H2O + 5,10-Methylenetetrahydrofolate => 2-Dehydropantoate + 5,6,7,8-Tetrahydrofolate  (cytosol)
   Genes: WP_075433248.1

63. 2-dehydropantoate 2-reductase, EC 1.1.1.169
   2-Dehydropantoate + H+ + NADPH => NADP+ + (R)-Pantoate  (cytosol)
   Genes: WP_075433590.1

64. Pantothenate synthase, EC 6.3.2.1
   Beta-Alanine + ATP + (R)-Pantoate => AMP + H+ + (R)-Pantothenate + Diphosphate  (cytosol)
   Genes: WP_075433247.1

65. NAD diphosphatase, EC 3.6.1.9
   H2O + NAD+ => AMP + 2 H+ + NMN  (cytosol)
   Genes: WP_075433135.1

66. Nicotinamide-nucleotide adenylyltransferase, EC 2.7.7.18
   ATP + H+ + NMN => NAD+ + Diphosphate  (cytosol)
   Genes: WP_075433462.1

67. Nicotinamide-nucleotide amidase, EC 3.5.1.42
   H2O + NMN => Ammonium + Nicotinate D-ribonucleotide  (cytosol)

68. NAD kinase, EC 2.7.1.23
   ATP + NAD+ => ADP + H+ + NADP+  (cytosol)
   Genes: WP_075433236.1

69. NAD synthase (nh3), EC 6.3.1.5
   ATP + Deamino-NAD+ + Ammonium => AMP + H+ + NAD+ + Diphosphate  (cytosol)
   Genes: WP_075433227.1

70. Nicotinic acid mononucleotide pyrophosphorylase, EC 6.3.4.21
   ATP + H2O + Nicotinate + 5-Phospho-alpha-D-ribose 1-diphosphate => ADP + Nicotinate D-ribonucleotide + Phosphate + Diphosphate  (cytosol)
   Genes: WP_075433387.1

71. Nmn hydrolysis, EC 3.1.3.5
   H2O + NMN => Phosphate + N Ribosylnicotinamide C11H15N2O5  (extracellular space)
   Genes: WP_075433438.1 or WP_075433447.1

72. Naphthoate synthase, EC 4.1.3.36
   O-Succinylbenzoyl-CoA => CoA + 1,4-Dihydroxy-2-naphthoate  (cytosol)

73. Thiamine kinase, EC 2.7.1.89
   ATP + Thiamin => ADP + H+ + Thiamin monophosphate  (cytosol)

74. Thiamine-phosphate kinase, EC 2.7.4.16
   ATP + Thiamin monophosphate => ADP + Thiamine diphosphate  (cytosol)

75. Glutamate-1-semialdehyde aminotransferase, EC 5.4.3.8
   L-Glutamate 1-semialdehyde <=> 5-Amino-4-oxopentanoate  (cytosol)

76. Porphobilinogen synthase, EC 4.2.1.24
   2 5-Amino-4-oxopentanoate => H+ + 2 H2O + Porphobilinogen  (cytosol)

77. Hydroxymethylbilane synthase, EC 4.3.1.8
   H2O + 4 Porphobilinogen => Hydroxymethylbilane + 4 Ammonium  (cytosol)
   Genes: WP_082248332.1

78. Uroporphyrinogen-III synthase, EC 4.2.1.75
   Hydroxymethylbilane => H2O + Uroporphyrinogen III  (cytosol)
   Genes: WP_075433586.1

79. Uroporphyrinogen methyltransferase, EC 2.1.1.107
   2 S-Adenosyl-L-methionine + Uroporphyrinogen III => 2 S-Adenosyl-L-homocysteine + Dihydrosirohydrochlorin + H+  (cytosol)
   Genes: WP_075433445.1

80. Sirohydrochlorin dehydrogenase (NAD), EC 1.3.1.76
   Dihydrosirohydrochlorin + NAD+ => H+ + NADH + Sirohydrochlorin  (cytosol)
   Genes: WP_075433445.1

81. Glutamyl-tRNA reductase, EC 1.2.1.70
   L-Glutamyl-tRNA(Glu) + H+ + NADPH => L-Glutamate 1-semialdehyde + NADP+ + TRNA (Glu)  (cytosol)

82. Glutamyl-tRNA synthetase, EC 6.1.1.24
   ATP + L-Glutamate + TRNA (Glu) => AMP + L-Glutamyl-tRNA(Glu) + Diphosphate  (cytosol)
   Genes: WP_075433136.1